Organism: Legionella oakridgensis ATCC 33761 = DSM 21215. Proteins placed by automatic annotation (unreviewed entries).

Sub-pathway: 7,8-dihydroneopterin triphosphate from GTP
Step 1 of 1: GTP cyclohydrolase I (EC 3.5.4.16). Genes: folE (Loa_02703, W0BED7)
  GTP + H2O = 7,8-dihydroneopterin 3'-triphosphate + formate + H(+) [RHEA:17473]

Pathway: 7,8-dihydroneopterin triphosphate biosynthesis (cofactor biosynthesis) in Legionella oakridgensis ATCC 33761 = DSM 21215.
